A KEGG organism pathway
Organism: Delftia lacustris (Prokaryotes > Bacteria > Betaproteobacteria > Delftia)
Projected from a reference pathway through KEGG orthologs, so not all of it need apply to this organism.

## Reaction sequence 1
(1) Uracil <=> 5,6-Dihydrouracil. 5,6-Dihydrouracil + NAD+ <=> Uracil + NADH + H+ (R00977, EC 1.3.1.1). Catalysed by dihydropyrimidine dehydrogenase (NAD+) subunit PreT: I6G47_09875; dihydropyrimidine dehydrogenase (NAD+) subunit PreA: preA (I6G47_09870).
(2) 5,6-Dihydrouracil <=> 3-Ureidopropionate. 5,6-Dihydrouracil + H2O <=> 3-Ureidopropionate (R02269, EC 3.5.2.2). Catalysed by dihydropyrimidinase: hydA (I6G47_09860).
(3) 3-Ureidopropionate <=> beta-Alanine. 3-Ureidopropionate + H2O <=> beta-Alanine + CO2 + Ammonia (R00905, EC 3.5.1.6). Catalysed by beta-ureidopropionase / N-carbamoyl-L-amino-acid hydrolase: I6G47_02515, I6G47_09855, uraD (I6G47_13985), I6G47_21585.
(4) New starting compound: Thymine => (R)-5,6-Dihydrothymine. (R)-5,6-Dihydrothymine + NAD+ <=> Thymine + NADH + H+ (R11026, EC 1.3.1.1). Catalysed by dihydropyrimidine dehydrogenase (NAD+) subunit PreT: I6G47_09875; dihydropyrimidine dehydrogenase (NAD+) subunit PreA: preA.
(5) (R)-5,6-Dihydrothymine => (R)-3-Ureidoisobutyrate. (R)-5,6-Dihydrothymine + H2O <=> (R)-3-Ureidoisobutyrate (R03055, EC 3.5.2.2). Catalysed by dihydropyrimidinase: hydA.
(6) (R)-3-Ureidoisobutyrate => (R)-3-Amino-2-methylpropanoate. (R)-3-Ureidoisobutyrate + H2O <=> (R)-3-Amino-2-methylpropanoate + CO2 + Ammonia (R04666, EC 3.5.1.6). Catalysed by beta-ureidopropionase / N-carbamoyl-L-amino-acid hydrolase: I6G47_02515, I6G47_09855, uraD, I6G47_21585.

## Further reactions
Propanoyl-CoA <=> Propenoyl-CoA. Electron-transferring flavoprotein + Propanoyl-CoA <=> Reduced electron-transferring flavoprotein + Propenoyl-CoA (R04432, EC 1.3.8.1). Catalysed by butyryl-CoA dehydrogenase: I6G47_22415, I6G47_25675.
Propenoyl-CoA <=> 3-Hydroxypropionyl-CoA. 3-Hydroxypropionyl-CoA <=> Propenoyl-CoA + H2O (R03045, EC 4.2.1.17). Catalysed by enoyl-CoA hydratase: I6G47_16995.
3-Oxopropanoate => Acetyl-CoA. 3-Oxopropanoate + CoA + NAD+ <=> Acetyl-CoA + CO2 + NADH + H+ (R00705, EC 1.2.1.18, 1.2.1.27). Catalysed by malonate-semialdehyde dehydrogenase (acetylating) / methylmalonate-semialdehyde dehydrogenase: I6G47_05650, I6G47_19725.
3-Oxopropanoate => Acetyl-CoA. 3-Oxopropanoate + CoA + NADP+ <=> Acetyl-CoA + CO2 + NADPH + H+ (R00706, EC 1.2.1.18). Catalysed by malonate-semialdehyde dehydrogenase (acetylating) / methylmalonate-semialdehyde dehydrogenase: I6G47_05650, I6G47_19725.
3-Oxopropanoate <=> beta-Alanine. L-Alanine + 3-Oxopropanoate <=> Pyruvate + beta-Alanine (R00907, EC 2.6.1.18). Catalysed by beta-alanine--pyruvate transaminase: I6G47_21545.
beta-Alanine <=> 3-Oxopropanoate. beta-Alanine + 2-Oxoglutarate <=> 3-Oxopropanoate + L-Glutamate (R00908, EC 2.6.1.19). Catalysed by 4-aminobutyrate aminotransferase: gabT (I6G47_30790); 4-aminobutyrate aminotransferase / (S)-3-amino-2-methylpropionate transaminase / 5-aminovalerate transaminase: I6G47_22380.
beta-Alanine => Pantothenate. ATP + (R)-Pantoate + beta-Alanine <=> AMP + Diphosphate + Pantothenate (R02473, EC 6.3.2.1). Catalysed by pantoate--beta-alanine ligase: I6G47_15175.
L-Aspartate => beta-Alanine. L-Aspartate <=> beta-Alanine + CO2 (R00489, EC 4.1.1.11). Catalysed by aspartate 1-decarboxylase: I6G47_15105.
Malonyl-CoA => Acetyl-CoA. Malonyl-CoA <=> Acetyl-CoA + CO2 (R00233, EC 4.1.1.9). Catalysed by malonyl-CoA decarboxylase: I6G47_10405.
3-Aminopropanal => beta-Alanine. 3-Aminopropanal + NAD+ + H2O <=> beta-Alanine + NADH + H+ (R00904, EC 1.2.1.3). Catalysed by aldehyde dehydrogenase (NAD+): I6G47_23950, I6G47_31670.
4-Aminobutyraldehyde => 4-Aminobutanoate. 4-Aminobutyraldehyde + NAD+ + H2O <=> 4-Aminobutanoate + NADH + H+ (R02549, EC 1.2.1.19, 1.2.1.3). Catalysed by aldehyde dehydrogenase (NAD+): I6G47_23950, I6G47_31670; aminobutyraldehyde dehydrogenase: I6G47_09270.

## Compounds on the reference map, across all species
Acetyl-CoA; L-Aspartate; Malonyl-CoA; beta-Alanine; Propanoyl-CoA; Uracil; L-Histidine; 3-Oxopropanoate; Spermidine; 4-Aminobutanoate; Malonate; Carnosine; 5,6-Dihydrouracil; 4-Aminobutyraldehyde; Spermine; Propynoate; Pantothenate; Propenoyl-CoA; 1,3-Diaminopropane; 3-Hydroxypropanoate; N-Acetyl-beta-alanine; beta-Alanyl-N(pi)-methyl-L-histidine; beta-Alanyl-CoA; 3-Ureidopropionate; D-4'-Phosphopantothenate; Quinolinate; beta-Alanyl-L-arginine; beta-Alanyl-L-lysine; 3-Aminopropanal; 3-Hydroxypropionyl-CoA; beta-Nitropropanoate; 3-Aminopropiononitrile

The pathway described above: beta-Alanine metabolism - Delftia lacustris
KEGG pathway dla00410
Class: Metabolism > Metabolism of other amino acids

## Modules complete in this genome
Pyrimidine degradation, uracil => beta-alanine, thymine => 3-aminoisobutanoate (M00046)

## Related pathways
Fatty acid biosynthesis; Pyrimidine metabolism; Alanine, aspartate and glutamate metabolism; Arginine and proline metabolism; Cyanoamino acid metabolism; Propanoate metabolism; Pantothenate and CoA biosynthesis
